RNA processing > RNA modification > tRNA methylation > TRM6-TRM61 tRNA adenosine-methyltransferase complex > component TRM61
Spirodela polyrhiza, MapMan bin assignment (PLAZA 5.0)

Identifier: 16.5.7.1.1
Parent bin: RNA processing > RNA modification > tRNA methylation > TRM6-TRM61 tRNA adenosine-methyltransferase complex

Genes assigned to this bin (1):
- Spipo19G0015400
